EMBL GEMs Marininema halotolerans DSM 45789: Inorganic Ion Transport and Metabolism
Organism: Marininema halotolerans DSM 45789
21 reactions and 7 genes.
The model file names no subsystems; reactions are grouped by the subsystem or pathway that their identifiers have in BiGG, VMH, KEGG or MetaCyc, so a group may be only a fragment of its pathway.

1. Calcium (Ca+2) transport out via proton antiport (periplasm)
   Calcium [cytosol] + H+ [periplasm] → H+ [cytosol] + Calcium [periplasm]
   Genes: WP_091837147.1

2. Calcium / sodium antiporter (1:1)
   Calcium [cytosol] + Sodium [periplasm] ⇌ Sodium [cytosol] + Calcium [periplasm]

3. Cuprous Oxidase (Cu+1), EC 1.16.3
   4 Cu+ + 4 H+ + O2 → 4 Cu2+ + 2 H2O  (periplasm)
   Genes: WP_091836102.1 or WP_091838057.1

4. Copper transport in via permease (no H+)
   Cu2+ [periplasm] → Cu2+ [cytosol]
   Genes: WP_091832852.1

5. Copper (Cu+2) ABC transporter (periplasm), EC 3.6.3.4
   ATP [cytosol] + Cu2+ [cytosol] + H2O [cytosol] → ADP [cytosol] + H+ [cytosol] + Phosphate [cytosol] + Cu2+ [periplasm]
   Genes: WP_091835457.1

6. Mercury (Hg+2) ABC transporter (periplasm)
   ATP [cytosol] + H2O [cytosol] + Hg2+ [cytosol] → ADP [cytosol] + H+ [cytosol] + Phosphate [cytosol] + Hg2+ [periplasm]
   Genes: WP_091835457.1

7. Magnesium (Mg+2) ABC transporter (ubtake, periplasm), EC 3.6.3.2
   ATP [cytosol] + H2O [cytosol] + Magnesium [periplasm] → ADP [cytosol] + H+ [cytosol] + Magnesium [cytosol] + Phosphate [cytosol]
   Genes: WP_091838017.1

8. Manganese transport in via permease (no H+)
   Mn2+ [periplasm] → Mn2+ [cytosol]
   Genes: WP_091832852.1

9. Sodium proton antiporter (H:NA is 1.5) (periplasm)
   2 Sodium [cytosol] + 3 H+ [periplasm] → 3 H+ [cytosol] + 2 Sodium [periplasm]

10. Ammonia reversible transport (periplasm)
   Ammonium [periplasm] ⇌ Ammonium [cytosol]
   Genes: none (spontaneous)

11. Nitrite transport in via proton symport, reversible (periplasm)
   H+ [periplasm] + Nitrite [periplasm] ⇌ H+ [cytosol] + Nitrite [cytosol]

12. O2 transport via diffusion (periplasm)
   O2 [periplasm] ⇌ O2 [cytosol]
   Genes: none (spontaneous)

13. Phosphate reversible transport via symport (periplasm)
   H+ [periplasm] + Phosphate [periplasm] ⇌ H+ [cytosol] + Phosphate [cytosol]
   Genes: WP_091834330.1

14. Cadmium (Cd+2) ABC transporter (periplasm), EC 3.6.3.46
   ATP [cytosol] + Cadmium [cytosol] + H2O [cytosol] → ADP [cytosol] + H+ [cytosol] + Phosphate [cytosol] + Cadmium [periplasm]
   Genes: WP_091835457.1

15. Cadmium (+2) transport in via permease (no H+)
   Cadmium [periplasm] → Cadmium [cytosol]
   Genes: WP_091832852.1

16. Cobalt (Co+2) ABC transporter (periplasm)
   ATP [cytosol] + Co2+ [cytosol] + H2O [cytosol] → ADP [cytosol] + H+ [cytosol] + Phosphate [cytosol] + Co2+ [periplasm]
   Genes: WP_091835457.1

17. Cobalt transport in via permease (no H+)
   Co2+ [periplasm] → Co2+ [cytosol]
   Genes: WP_091832852.1

18. Nickle (Ni+2) ABC transporter (periplasm), EC 3.6.3.24
   ATP [cytosol] + H2O [cytosol] + Nickel [cytosol] → ADP [cytosol] + H+ [cytosol] + Phosphate [cytosol] + Nickel [periplasm]
   Genes: WP_091835457.1

19. Nickel (+2) transport in via permease (no H+)
   Nickel [periplasm] → Nickel [cytosol]

20. Zinc (Zn+2) ABC transporter, efflux (periplasm), EC 3.6.3.5
   ATP [cytosol] + H2O [cytosol] + Zinc [cytosol] → ADP [cytosol] + H+ [cytosol] + Phosphate [cytosol] + Zinc [periplasm]
   Genes: WP_091835457.1

21. Zinc transport in via permease (no H+)
   Zinc [periplasm] → Zinc [cytosol]
   Genes: WP_091832852.1